# Amino acid metabolism > biosynthesis > shikimate family > phenylalanine and tyrosine

Organism: Hordeum vulgare
Source: MapMan bin assignment (PLAZA 5.0)

Amino acid metabolism > biosynthesis > shikimate family > phenylalanine and tyrosine > chorismate mutase (3):
Horvu_MOREX_7H01G316100, Horvu_MOREX_3H01G446300, Horvu_MOREX_6H01G194500

Amino acid metabolism > biosynthesis > shikimate family > phenylalanine and tyrosine > prephenate aminotransferase (PPA-AT) (1):
- Horvu_MOREX_1H01G479100

Amino acid metabolism > biosynthesis > shikimate family > phenylalanine and tyrosine > arogenate dehydrogenase (ADH) (2):
- Horvu_MOREX_7H01G464300
- Horvu_MOREX_7H01G567600

Amino acid metabolism > biosynthesis > shikimate family > phenylalanine and tyrosine > arogenate dehydratase (ADT) (7):
Horvu_MOREX_4H01G313900, Horvu_MOREX_2H01G432400, Horvu_MOREX_1H01G308400, Horvu_MOREX_5H01G541600, Horvu_MOREX_2H01G085200, Horvu_MOREX_2H01G432500, Horvu_MOREX_4H01G314100

Identifier: 4.1.5.2
Parent bin: Amino acid metabolism > biosynthesis > shikimate family
Child terms with annotated genes: Amino acid metabolism > biosynthesis > shikimate family > phenylalanine and tyrosine > chorismate mutase (3); Amino acid metabolism > biosynthesis > shikimate family > phenylalanine and tyrosine > prephenate aminotransferase (PPA-AT) (1); Amino acid metabolism > biosynthesis > shikimate family > phenylalanine and tyrosine > arogenate dehydrogenase (ADH) (2); Amino acid metabolism > biosynthesis > shikimate family > phenylalanine and tyrosine > arogenate dehydratase (ADT) (7)
